Adenosylcobalamin biosynthesis in Crinalium epipsammum PCC 9333

Class: Cofactor biosynthesis. Proteins placed by automatic annotation (unreviewed entries).

Sub-pathway: cob(II)yrinate a,c-diamide from sirohydrochlorin (anaerobic route)
Step 6 of 10: cobalt-precorrin-5B (C(1))-methyltransferase (EC 2.1.1.195). Genes: cbiD (Cri9333_2921, K9W2V1)
  Co-precorrin-5B + S-adenosyl-L-methionine = Co-precorrin-6A + S-adenosyl-L-homocysteine [RHEA:26285]
Step 10 of 10: cobyrinate a,c-diamide synthase (glutamine-hydrolyzing) (EC 6.3.5.11). Genes: cbiA (Cri9333_3603, K9W4P3)
  cob(II)yrinate + 2 L-glutamine + 2 ATP + 2 H2O = cob(II)yrinate a,c diamide + 2 L-glutamate + 2 ADP + 2 phosphate + 2 H(+) [RHEA:26289]

Sub-pathway: adenosylcobalamin from cob(II)yrinate a,c-diamide
Step 5 of 7: adenosylcobinamide-phosphate guanylyltransferase (EC 2.7.7.62); adenosylcobinamide kinase (EC 2.7.1.156). Genes: Cri9333_3920 (K9W4K8)
  adenosylcob(III)inamide phosphate + GTP + H(+) = adenosylcob(III)inamide-GDP + diphosphate [RHEA:22712]
  adenosylcob(III)inamide + ATP = adenosylcob(III)inamide phosphate + ADP + H(+) [RHEA:15769]
  adenosylcob(III)inamide + GTP = adenosylcob(III)inamide phosphate + GDP + H(+) [RHEA:15765]
Step 7 of 7: adenosylcobinamide-GDP ribazoletransferase (EC 2.7.8.26). Genes: cobS (Cri9333_2036, K9W0H5)
  alpha-ribazole + adenosylcob(III)inamide-GDP = adenosylcob(III)alamin + GMP + H(+) [RHEA:16049]
  alpha-ribazole 5'-phosphate + adenosylcob(III)inamide-GDP = adenosylcob(III)alamin 5'-phosphate + GMP + H(+) [RHEA:23560]

Not placed at a step:
Member: threonine-phosphate decarboxylase (EC 4.1.1.81). Genes: Cri9333_4641 (K9W5E3)
  O-phospho-L-threonine + H(+) = (R)-1-aminopropan-2-yl phosphate + CO2 [RHEA:11492]
Other members. Genes: Cri9333_1753 (K9VX08), Cri9333_2469 (K9VZD9), Cri9333_2468 (K9W1M3), Cri9333_3793 (K9W2N2), cobQ (Cri9333_4048, K9W3B8), cobD (Cri9333_3591, K9W3P2), Cri9333_3972 (K9W4Q8), Cri9333_4150 (K9W569), Cri9333_4214 (K9W5C8), Cri9333_4518 (K9W671)
